XMP biosynthesis via de novo pathway in Paenibacillus lutimineralis

Class: Purine metabolism. Proteins placed by automatic annotation (unreviewed entries).

Sub-pathway: XMP from IMP
Step 1 of 1: IMP dehydrogenase (EC 1.1.1.205). Genes: guaB (EI981_00420, A0A3Q9I7G9)
  IMP + NAD(+) + H2O = XMP + NADH + H(+) [RHEA:11708]
